AGORA2 uncultured Clostridium sp ERR1022467: Vitamin B2 metabolism
Organism: uncultured Clostridium sp ERR1022467
10 reactions and 22 genes.

- D-ribulose 5-phosphate(2-) -> 3,4-dihydroxy-2-butanone 4-phosphate + Formate + proton in the cytosol. 3,4-Dihydroxy-2-butanone-4-phosphate synthase (EC 4.1.99.12), encoded by uncultured_Clostridium_sp_ERR1022467.RAST.CDS.6154 or uncultured_Clostridium_sp_ERR1022467.RAST.CDS.4274. MetaNetX MNXR26412.
- 4-(1-D-Ribitylamino)-5-aminouracil + 3,4-dihydroxy-2-butanone 4-phosphate -> 6,7-Dimethyl-8-(1-D-ribityl)lumazine + 2 Water + hydrogenphosphate in the cytosol. riboflavin synthase (EC 2.5.1.9), encoded by uncultured_Clostridium_sp_ERR1022467.RAST.CDS.6155 or uncultured_Clostridium_sp_ERR1022467.RAST.CDS.4273. MetaNetX MNXR82301.
- 2 6,7-Dimethyl-8-(1-D-ribityl)lumazine -> 4-(1-D-Ribitylamino)-5-aminouracil + Riboflavin in the cytosol. riboflavin synthase (EC 2.5.1.9), encoded by uncultured_Clostridium_sp_ERR1022467.RAST.CDS.4275 or uncultured_Clostridium_sp_ERR1022467.RAST.CDS.6153. MetaNetX MNXR84099.
- ATP + Riboflavin -> ADP + FMN + proton in the cytosol. Riboflavin Kinase (EC 2.7.1.26), encoded by uncultured_Clostridium_sp_ERR1022467.RAST.CDS.8328 or uncultured_Clostridium_sp_ERR1022467.RAST.CDS.4041. KEGG R00549; MetaNetX MNXR103429.
- ATP + FMN + proton -> Flavin adenine dinucleotide oxidized + Diphosphate in the cytosol. FMN Adenylyltransferase (EC 2.7.7.2), encoded by uncultured_Clostridium_sp_ERR1022467.RAST.CDS.4041 or uncultured_Clostridium_sp_ERR1022467.RAST.CDS.8328. Rhea 17240; KEGG R00161; MetaNetX MNXR95501.
- GTP + 3 Water -> 2,5-Diamino-6-hydroxy-4-(5-phosphoribosylamino)-pyrimidine + Formate + 2 proton + Diphosphate in the cytosol. GTP cyclohydrolase II (EC 3.5.4.25), encoded by uncultured_Clostridium_sp_ERR1022467.RAST.CDS.4274 or uncultured_Clostridium_sp_ERR1022467.RAST.CDS.6154. MetaNetX MNXR2835.
- 2,5-Diamino-6-hydroxy-4-(5-phosphoribosylamino)-pyrimidine + Water + proton -> 5-Amino-6-(5-phosphoribosylamino)uracil + Ammonium in the cytosol. diaminohydroxyphosphoribosylaminopyrimidine deaminase (EC 3.5.4.26), encoded by uncultured_Clostridium_sp_ERR1022467.RAST.CDS.6152 or uncultured_Clostridium_sp_ERR1022467.RAST.CDS.4276. MetaNetX MNXR82287.
- 5-Amino-6-(5-phosphoribosylamino)uracil + proton + Nicotinamide adenine dinucleotide phosphate - reduced -> 5-Amino-6-(5-phosphoribitylamino)uracil + Nicotinamide adenine dinucleotide phosphate in the cytosol. 5-amino-6-(5-phosphoribosylamino)uracil reductase (EC 1.1.1.193), encoded by uncultured_Clostridium_sp_ERR1022467.RAST.CDS.6152 or uncultured_Clostridium_sp_ERR1022467.RAST.CDS.4276. MetaNetX MNXR745.
- ATP + GTP -> AMP + Guanosine 3-diphosphate 5-triphosphate + proton in the cytosol. GTP diphosphokinase (EC 2.7.6.5), encoded by uncultured_Clostridium_sp_ERR1022467.RAST.CDS.479 or (uncultured_Clostridium_sp_ERR1022467.RAST.CDS.2088 or uncultured_Clostridium_sp_ERR1022467.RAST.CDS.4721) or (uncultured_Clostridium_sp_ERR1022467.RAST.CDS.6845 or uncultured_Clostridium_sp_ERR1022467.RAST.CDS.8120 or uncultured_Clostridium_sp_ERR1022467.RAST.CDS.3881 or uncultured_Clostridium_sp_ERR1022467.RAST.CDS.231 or uncultured_Clostridium_sp_ERR1022467.RAST.CDS.688 or uncultured_Clostridium_sp_ERR1022467.RAST.CDS.4415). MetaNetX MNXR69192.
- Water + NMN -> hydrogenphosphate + N-Ribosylnicotinamide in the cytosol. 5-Nucleotidase (dTMP) (EC 3.1.3.35, 3.1.3.5, 3.1.3.89), encoded by uncultured_Clostridium_sp_ERR1022467.RAST.CDS.5594 or uncultured_Clostridium_sp_ERR1022467.RAST.CDS.1626 or uncultured_Clostridium_sp_ERR1022467.RAST.CDS.6996. MetaNetX MNXR15016.